Pathway: Protein processing in endoplasmic reticulum - Leptodesmis sichuanensis
KEGG pathway lsc04141
Organism: Leptodesmis sichuanensis (Prokaryotes > Bacteria > Cyanobacteriota > Leptodesmis)
Derived from the reference map by orthology, which does not show that the pathway is active here.
Class: Genetic Information Processing > Folding, sorting and degradation

Genes
  htpG (KIK02_04000): molecular chaperone HtpG [K04079]
  KIK02_00205: Hsp20/alpha crystallin family protein [K13993]
  KIK02_00290: Hsp20/alpha crystallin family protein [K13993]
  KIK02_08350: Hsp20/alpha crystallin family protein [K13993]
